One subsystem of AGORA2 Providencia stuartii MRSN 2154, a genome-scale metabolic model of Providencia stuartii MRSN 2154, version 2.01: 25 reactions and 47 genes.
Reactions are grouped by the subsystem they have in other AGORA2 strains.

reaction | equation | compartment | EC | gene rule | PMID
Deoxyribokinase | ATP + 2-deoxy-D-ribose => 2-deoxy-D-ribose 5-phosphate(2-) + ADP + H+ | cytoplasm | 2.7.1.15 | VQ573_RS20220 or rbsK or S70_RS10020 or S70_RS07855 or S70_RS10430 or WP_014656885.1 | -
2-Deoxy-D-ribose-5-phosphate acetaldehyde-lyase | 2-deoxy-D-ribose 5-phosphate(2-) <=> Acetaldehyde + Glyceraldehyde 3-phosphate | cytoplasm | 4.1.2.4 | S70_RS07260 or S70_RS07860 | -
2-dehydro-3-deoxy-D-gluconate-6-phosphate | 2-Dehydro-3-deoxy-D-gluconate 6-phosphate <=> Glyceraldehyde 3-phosphate + Pyruvate | cytoplasm | 4.1.2.14 | 1157951.4.1687_1.peg or 1157951.4.3699_1.peg | -
Transaldolase | Glyceraldehyde 3-phosphate + Sedoheptulose 7-phosphate <=> D-Erythrose 4-phosphate + D-Fructose 6-phosphate | cytoplasm | 2.2.1.2 | 1157951.4.1446_41.peg | -
Sedoheptulose 1,7-bisphosphate D-glyceraldehyde-3-phosphate-lyase | Sedoheptulose 1,7-bisphosphate <=> Dihydroxyacetone phosphate + D-Erythrose 4-phosphate | cytoplasm | 4.1.2.13 | S70_RS06445 or S70_RS01265 | -
Transketolase | D-Erythrose 4-phosphate + D-xylulose 5-phosphate(2-) <=> D-Fructose 6-phosphate + Glyceraldehyde 3-phosphate | cytoplasm | 2.2.1.1 | 1157951.4.1309_42.peg or 1157951.4.2665_42.peg | -
D-xylulose-5-phosphate:thiamin diphosphate glycolaldehydetransferase | H+ + Thiamine diphosphate + D-xylulose 5-phosphate(2-) <=> alpha,beta-Dihydroxyethyl-ThDP + Glyceraldehyde 3-phosphate | cytoplasm | - | dxs | -
Transketolase | alpha-D-Ribose 5-phosphate + D-xylulose 5-phosphate(2-) <=> Glyceraldehyde 3-phosphate + Sedoheptulose 7-phosphate | cytoplasm | 2.2.1.1 | 1157951.4.1309_42.peg or 1157951.4.2665_42.peg | -
ATPSedoheptulose 7-phosphate 1-phosphotransferase | ATP + Sedoheptulose 7-phosphate => ADP + H+ + Sedoheptulose 1,7-bisphosphate | cytoplasm | 2.7.1.11 | S70_RS10760 | -
2-Deoxy-D-Ribose 1-Phosphate 1, 5-Phosphomutase Ec:5.4.2.7 | 2-Deoxy-D-ribose 1-phosphate <=> 2-deoxy-D-ribose 5-phosphate(2-) | cytoplasm | 5.4.2.7 | S70_RS07250 or deoB or S70_RS13265 | -
glucose 6-phosphate dehydrogenase | D-Glucose 6-phosphate + NADP+ => 6-phospho-D-glucono-1,5-lactone + H+ + NADPH | cytoplasm | - | S70_RS09420 or S70_RS19860 or zwf or zwf | -
6-Phosphogluconolactonase | 6-phospho-D-glucono-1,5-lactone + H2O => 6-Phospho-D-gluconate + H+ | cytoplasm | 3.1.1.31 | 1157951.4.3200_32.peg | -
6-phosphogluconate dehydratase | 6-Phospho-D-gluconate => 2-Dehydro-3-deoxy-D-gluconate 6-phosphate + H2O | cytoplasm | 4.2.1.12 | 1157951.4.1686_2.peg | -
Phosphogluconate Dehydrogenase | 6-Phospho-D-gluconate + NADP+ => CO2 + NADPH + D-ribulose 5-phosphate(2-) | cytoplasm | 1.1.1.351, 1.1.1.44 | 1157951.4.1929_18.peg or 1157951.4.3273_18.peg | -
Ribulose 5-Phosphate 3-Epimerase | D-ribulose 5-phosphate(2-) <=> D-xylulose 5-phosphate(2-) | cytoplasm | 5.1.3.1 | S70_RS09880 or rpe or S70_RS17580 | -
Gluconate dehydratase | D-gluconate => 2-Dehydro-3-deoxy-D-gluconate + H2O | cytoplasm | 4.2.1.39 | S70_RS13300 | -
gluconokinase | ATP + D-gluconate => 6-Phospho-D-gluconate + ADP + H+ | cytoplasm | 2.7.1.12 | S70_RS08110 or gntK or gntK or S70_RS08110 | -
ATP:Sedoheptulose 1-Phosphotransferase | Sedoheptulose + ATP <=> Sedoheptulose 1-phosphate + ADP + H+ | cytoplasm | 2.7.1.3 | S70_RS11070 | -
Phosphopentomutase | alpha-D-Ribose 1-phosphate <=> alpha-D-Ribose 5-phosphate | cytoplasm | 5.4.2.-, 5.4.2.2, 5.4.2.7 | deoB or S70_RS07250 or S70_RS05510 or pgmB or S70_RS13265 | -
Phosphoribosylpyrophosphate Synthetase | ATP + alpha-D-Ribose 5-phosphate <=> AMP + H+ + 5-Phospho-alpha-D-ribose 1-diphosphate | cytoplasm | 2.7.6.1 | S70_RS19580 or WP_006659993.1 or relA | -
Ribokinase | ATP + D-ribose => ADP + H+ + alpha-D-Ribose 5-phosphate | cytoplasm | 2.7.1.15 | WP_014656885.1 or rbsK or S70_RS10020 or S70_RS07855 or S70_RS10430 or VQ573_RS20220 | -
D-Ribulokinase | ATP + D-ribulose => ADP + H+ + D-ribulose 5-phosphate(2-) | cytoplasm | 2.7.1.47 | WP_014657462.1 or S70_RS12985 or S70_RS10450 or thiM | -
L-ribulokinase (L-ribulose) | ATP + L-Ribulose => ADP + H+ + L-Ribulose 5-phosphate | cytoplasm | 2.7.1.16 | WP_014657462.1 | -
Xylitol Dehydrogenase (D-Xyulose-Forming) | NAD+ + xylitol <=> H+ + NADH + D-xylulose | cytoplasm | 1.1.1.9 | S70_RS17225 | -
Xylulokinase | ATP + D-xylulose => ADP + H+ + D-xylulose 5-phosphate(2-) | cytoplasm | 2.7.1.17 | S70_RS09745 or S70_RS17220 or S70_RS13070 | -

Subsystem: Pentose phosphate pathway